# Secondary metabolism > terpenoids > carotenoid biosynthesis > carotenes > carotenoid isomerase (CrtISO)

Organism: Davidia involucrata
Source: MapMan bin assignment (PLAZA 5.0)

Genes assigned to this bin (1):
- Dinv11896

Identifier: 9.1.6.1.7
Parent bin: Secondary metabolism > terpenoids > carotenoid biosynthesis > carotenes
